A KEGG organism pathway
Organism: Amycolatopsis acidiphila (Prokaryotes > Bacteria > Actinomycetota > Amycolatopsis)
Projected from a reference pathway through KEGG orthologs, so not all of it need apply to this organism.

## Genes
  LWP59_21625: DUF4982 domain-containing protein [K01190; EC 3.2.1.23]
  LWP59_01640: family 20 glycosylhydrolase [K12373; EC 3.2.1.52]
  LWP59_34305: beta-N-acetylhexosaminidase [K12373; EC 3.2.1.52]
  LWP59_20235: ricin-type beta-trefoil lectin domain protein [K01201; EC 3.2.1.45]

This pathway is Other glycan degradation - Amycolatopsis acidiphila.
KEGG pathway aacd00511
Class: Metabolism > Glycan biosynthesis and metabolism
